MapMan bin: Solute transport > channels > VIC superfamily > cyclic nucleotide-gated cation channel (CNGC)
Species: Lolium perenne
Database: MapMan bin assignment (PLAZA 5.0)
Identifier: 24.3.2.4
Parent bin: Solute transport > channels > VIC superfamily

Genes assigned to this bin (15):
- V3.Lp_chr1_0G16884
- V3.Lp_chr6_0G10446
- V3.Lp_chr6_0G18098
- V3.Lp_chr6_0G17306
- V3.Lp_chr5_0G18462
- V3.Lp_chr6_0G8858
- V3.Lp_chr6_0G11060
- V3.Lp_chr7_0.1G9672
- V3.Lp_chr7_0.1G1876
- V3.Lp_chr3_0G19248
- V3.Lp_chr4_0G5180
- V3.Lp_chr4_0G11800
- V3.Lp_chr1_0G3296
- V3.Lp_chr4_0G9026
- V3.Lp_chr2_0G22682
